Organism: Elaeis guineensis
Source: PlantRegMap
Method: promoter scan with the factor's binding motif, no further support

Genes with the motif in their promoter (430):
LOC105034845, LOC105046557, LOC105052996, LOC105040969, LOC105046490, LOC105056948, LOC105056970, LOC105037063, LOC105042297, LOC105045435, LOC105051799, LOC105052790, LOC105054475, LOC105041237, LOC105051201, LOC105056972, LOC105037160, LOC105038131, LOC105040990, LOC105059621, LOC105039390, TRNAL-CAG, LOC105034392, LOC105047917, LOC105048819,
LOC105050836, LOC105038745, LOC105039359, LOC105054083, LOC105050203, LOC105060661, LOC105042668, LOC105048590, LOC105047339, LOC105057802, LOC105061388, LOC105035284, LOC105037136, LOC105052012, LOC105032768, LOC105059638, LOC105049190, LOC105052898, LOC105056582, LOC105038421, LOC105055093, LOC105050722, LOC105042863, LOC105056910, LOC105040158,
LOC105044676, LOC105059385, LOC105058218, LOC105043735, LOC105040194, LOC105049502, LOC105040423, LOC105059223, LOC105040248, LOC105037075, LOC105043644, LOC105035540, LOC105043249, LOC105041510, LOC105032707, LOC105035402, LOC105049917, LOC105049970, LOC105056826, LOC105036049, LOC105046010, LOC105058977, TRNAK-CUU, LOC105035977, LOC105058650,
LOC105051202, LOC105051795, LOC105059452, LOC105044204, LOC105057243, LOC105047533, LOC105055033, LOC105044174, LOC105034187, LOC105042298, LOC105044257, LOC105057159, LOC105060305, LOC105061380, LOC105036172, LOC105036146, LOC105058232, LOC105051996, LOC105048104, LOC105032133, LOC105043982, LOC105061544, LOC105034727, LOC105031959, LOC105038829,
LOC105041957, LOC105046479, LOC105048935, LOC105060554, LOC105056042, LOC105042769, LOC105033438, LOC105055698, LOC105038230, LOC105054055, LOC105056463, LOC105052235, LOC105057457, LOC105037328, LOC105059660, LOC105049574, LOC105049853, LOC105033928, LOC105033441, LOC105054520, LOC105037573, LOC105057419, LOC105054977, LOC105039190, LOC105044599,
LOC105037398, LOC105039119, LOC105033815, LOC105039572, LOC105046662, LOC105058978, LOC105039086, LOC105032516, LOC105045015, LOC105046531, LOC105057838, LOC105059854, LOC105038932, LOC105039811, LOC105055718, LOC105040127, LOC105042652, LOC105052752, LOC105059703, LOC105035683, LOC105051111, LOC105058039, LOC105051293, LOC105053695, LOC105036401,
LOC105032082, LOC105048409, LOC105053517, LOC105054599, LOC105045562, LOC105047580, LOC105034427, LOC105039033, LOC105059364, LOC105041860, LOC105042447, LOC105042156, LOC105058870, LOC105034793, LOC105037442, LOC105044491, LOC105052706, LOC105038053, LOC105057418, LOC105052955, TRNAR-UCG, LOC105040924, LOC105046609, LOC105048789, LOC105061565,
LOC105054595, LOC105047853, LOC105048854, LOC105050612, LOC105050325, LOC105048529, TRNAT-AGU, LOC105034345, LOC105047665, LOC105039953, LOC105059698, LOC105049245, LOC105055175, LOC105042942, LOC105039654, LOC105032844, LOC105051341, LOC105059479, LOC105051186, LOC105040390, LOC105039723, LOC105039812, LOC105033966, LOC105045249, LOC105056881,
LOC105057036, LOC105054338, LOC105037691, LOC105039146, LOC105052820, LOC105041425, LOC105039703, LOC105039471, LOC105032179, LOC105040486, LOC105054525, LOC105044576, LOC105061257, LOC105044042, LOC105061319, LOC105056527, LOC105040967, LOC105056595, LOC105040116, LOC105061192, LOC105052872, LOC105042574, LOC105055944, LOC105045849, LOC105048441,
LOC105037342, LOC105051179, LOC105059244, LOC105035492, LOC105039290, LOC105060945, LOC105032875, LOC105052165, LOC105048392, LOC105055686, LOC105049430, LOC105041644, LOC105053980, LOC105038115, LOC105061453, LOC105044462, LOC105046092, LOC105042095, LOC105059392, LOC105037149, LOC105053500, LOC105033973, LOC105058857, LOC105059026, LOC105039394,
LOC105060177, LOC105038208, LOC105057144, LOC105054321, LOC105046619, LOC105039282, LOC105034853, LOC105060028, LOC105053466, LOC105039109, LOC105037766, LOC105033836, LOC105044033, LOC105039982, LOC105053499, LOC105060461, LOC105040067, LOC105039802, LOC105034230, LOC105047889, LOC105059120, LOC105050553, LOC105048250, LOC105032860, LOC105057103,
LOC105037803, LOC105057513, LOC105056904, LOC105056154, LOC105060175, LOC105043846, LOC105050982, LOC105048276, LOC105035254, LOC105053781, LOC105052232, LOC105057417, LOC105052841, LOC105035541, LOC105040467, LOC105053532, LOC105040562, LOC105061232, LOC105061067, LOC105044841, LOC105053774, LOC105060785, LOC105043873, LOC105042520, LOC105058258,
LOC105044642, LOC105044583, LOC105055177, LOC105057028, LOC105050223, LOC105043526, LOC105038054, LOC105045484, LOC105047508, LOC105039941, LOC105057559, LOC105058219, LOC105060277, LOC105058226, LOC105037381, LOC105039913, LOC105046530, LOC105047969, LOC105050147, LOC105049112, TRNAA-UGC, LOC105042697, LOC105041891, LOC105053236, LOC105042750,
LOC105059724, LOC105050760, LOC105034763, LOC105033157, LOC105040913, LOC105052373, LOC105046114, LOC105043465, LOC105039398, LOC105044667, LOC105059113, LOC105043492, LOC105034618, LOC105055550, LOC105048394, LOC105046789, LOC105043265, LOC105045587, LOC105046147, LOC105047605, LOC105040098, LOC105043577, LOC105056514, LOC105040786, LOC105061466,
LOC105050545, LOC105036320, LOC105058532, LOC105045752, LOC105044771, LOC105060245, LOC105040367, LOC105032426, LOC105048922, LOC105047621, LOC105038832, LOC105058939, LOC105046577, LOC105035308, LOC105048768, LOC105039088, LOC105032189, LOC105047881, LOC105052585, LOC105035746, LOC105059520, LOC105050387, LOC105033988, LOC105039475, LOC105037498,
LOC105056184, LOC105058303, LOC105039552, LOC105055095, LOC105048701, LOC105032709, LOC105058643, LOC105039154, LOC105037308, LOC105047690, LOC105036511, LOC105032952, LOC105046294, LOC105053951, LOC105032610, LOC105036995, LOC105048300, LOC105035822, LOC105040032, LOC105040171, LOC105042074, LOC105038865, LOC105046130, LOC105052415, LOC105061084,
LOC105061287, LOC105043374, LOC105060586, LOC105040874, LOC105055340, LOC105048258, LOC105032594, LOC105047427, LOC105051551, LOC105051304, LOC105061389, LOC105055471, LOC105051719, LOC105048885, LOC105045076, LOC105054280, LOC105043882, LOC105053090, LOC105034440, LOC105041704, LOC105054835, LOC105042092, LOC105035240, LOC105057034, LOC105052840,
LOC105048082, LOC105050216, LOC105059778, LOC105038338, LOC105050628

Regulon: LOC105052080 targets
Product: transcription factor E2FA
